Folate transport and metabolism - Luteimonas granuli
KEGG pathway lug04981
Organism: Luteimonas granuli (Prokaryotes > Bacteria > other Gammaproteobacteria > Luteimonas)
Derived from the reference map by orthology, which does not show that the pathway is active here.
Only part of this genome's gene assignments is listed here.
Class: Organismal Systems > Digestive system

Genes
metH (FPZ22_13315): methionine synthase [K00548; EC 2.1.1.13]
FPZ22_09335: 5-formyltetrahydrofolate cyclo-ligase [K01934; EC 6.3.3.2]
